Biosynthesis of unsaturated fatty acids - Isoptericola variabilis
KEGG pathway iva01040
Organism: Isoptericola variabilis (Prokaryotes > Bacteria > Actinomycetota > Isoptericola)
Genes are placed on KEGG's reference pathway by orthology. The organism may not use every step.
Class: Metabolism > Lipid metabolism

Reactions
  (6Z,9Z,12Z,15Z,18Z,21Z)-Tetracosahexaenoyl-CoA => (2E,6Z,9Z,12Z,15Z,18Z,21Z)-Tetracosaheptaenoyl-CoA. (6Z,9Z,12Z,15Z,18Z,21Z)-Tetracosahexaenoyl-CoA + Oxygen <=> (2E,6Z,9Z,12Z,15Z,18Z,21Z)-Tetracosaheptaenoyl-CoA + Hydrogen peroxide (R07934, EC 1.3.3.6). Catalysed by acyl-CoA oxidase: Isova_0336.
  (6Z,9Z,12Z,15Z,18Z)-Tetracosapentaenoyl-CoA => (2E,6Z,9Z,12Z,15Z,18Z)-Tetracosahexaenoyl-CoA. (6Z,9Z,12Z,15Z,18Z)-Tetracosapentaenoyl-CoA + Oxygen <=> (2E,6Z,9Z,12Z,15Z,18Z)-Tetracosahexaenoyl-CoA + Hydrogen peroxide (R07950, EC 1.3.3.6). Catalysed by acyl-CoA oxidase: Isova_0336.
  Palmitoyl-CoA => Hexadecanoic acid. Palmitoyl-CoA + H2O <=> CoA + Hexadecanoic acid (R01274, EC 3.1.2.2, 3.1.2.20, 3.1.2.-). Catalysed by acyl-CoA thioesterase I: Isova_2332; acyl-CoA thioesterase II: Isova_1061.
